# Fatty acid biosynthesis - Pseudomonas phoenicis 1P02AnB
KEGG pathway pphz00061
Organism: Pseudomonas phoenicis 1P02AnB
Derived from the reference map by orthology, which does not show that the pathway is active here.
Only part of this genome's gene assignments is listed here.
Class: Metabolism > Lipid metabolism

## Reactions
Acetyl-[acyl-carrier protein] + Malonyl-[acyl-carrier protein] => Acetoacetyl-[acp]. Acetyl-[acyl-carrier protein] + Malonyl-[acyl-carrier protein] <=> Acetoacetyl-[acp] + CO2 + Acyl-carrier protein (R04355, EC 2.3.1.179, 2.3.1.41). Catalysed by 3-oxoacyl-[acyl-carrier-protein] synthase I: fabB (AA0Z93_16275); 3-oxoacyl-[acyl-carrier-protein] synthase II: fabF (AA0Z93_15445).
(3R)-3-Hydroxybutanoyl-[acyl-carrier protein] <=> But-2-enoyl-[acyl-carrier protein]. (3R)-3-Hydroxybutanoyl-[acyl-carrier protein] <=> But-2-enoyl-[acyl-carrier protein] + H2O (R04428, EC 4.2.1.59). Catalysed by 3-hydroxyacyl-[acyl-carrier protein] dehydratase / trans-2-decenoyl-[acyl-carrier protein] isomerase: fabA (AA0Z93_16280).
Butyryl-[acp] + Malonyl-[acyl-carrier protein] => 3-Oxohexanoyl-[acp]. Butyryl-[acp] + Malonyl-[acyl-carrier protein] <=> 3-Oxohexanoyl-[acp] + CO2 + Acyl-carrier protein (R04952, EC 2.3.1.179, 2.3.1.41). Catalysed by 3-oxoacyl-[acyl-carrier-protein] synthase I: fabB; 3-oxoacyl-[acyl-carrier-protein] synthase II: fabF.
(3R)-3-Hydroxyhexanoyl-[acyl-carrier protein] <=> trans-Hex-2-enoyl-[acp]. (3R)-3-Hydroxyhexanoyl-[acyl-carrier protein] <=> trans-Hex-2-enoyl-[acp] + H2O (R04954, EC 4.2.1.59). Catalysed by 3-hydroxyacyl-[acyl-carrier protein] dehydratase / trans-2-decenoyl-[acyl-carrier protein] isomerase: fabA.
Hexanoyl-[acp] + Malonyl-[acyl-carrier protein] => 3-Oxooctanoyl-[acp]. Hexanoyl-[acp] + Malonyl-[acyl-carrier protein] <=> 3-Oxooctanoyl-[acp] + CO2 + Acyl-carrier protein (R04957, EC 2.3.1.179, 2.3.1.41). Catalysed by 3-oxoacyl-[acyl-carrier-protein] synthase I: fabB; 3-oxoacyl-[acyl-carrier-protein] synthase II: fabF.
(3R)-3-Hydroxyoctanoyl-[acyl-carrier protein] <=> trans-Oct-2-enoyl-[acp]. (3R)-3-Hydroxyoctanoyl-[acyl-carrier protein] <=> trans-Oct-2-enoyl-[acp] + H2O (R04537, EC 4.2.1.59). Catalysed by 3-hydroxyacyl-[acyl-carrier protein] dehydratase / trans-2-decenoyl-[acyl-carrier protein] isomerase: fabA.
Octanoyl-[acp] + Malonyl-[acyl-carrier protein] => 3-Oxodecanoyl-[acp]. Octanoyl-[acp] + Malonyl-[acyl-carrier protein] <=> 3-Oxodecanoyl-[acp] + CO2 + Acyl-carrier protein (R04960, EC 2.3.1.179, 2.3.1.41). Catalysed by 3-oxoacyl-[acyl-carrier-protein] synthase I: fabB; 3-oxoacyl-[acyl-carrier-protein] synthase II: fabF.
(3R)-3-Hydroxydecanoyl-[acyl-carrier protein] <=> trans-Dec-2-enoyl-[acp]. (3R)-3-Hydroxydecanoyl-[acyl-carrier protein] <=> trans-Dec-2-enoyl-[acp] + H2O (R04535, EC 4.2.1.59). Catalysed by 3-hydroxyacyl-[acyl-carrier protein] dehydratase / trans-2-decenoyl-[acyl-carrier protein] isomerase: fabA.
Decanoyl-[acp] + Malonyl-[acyl-carrier protein] => 3-Oxododecanoyl-[acp]. Decanoyl-[acp] + Malonyl-[acyl-carrier protein] <=> 3-Oxododecanoyl-[acp] + CO2 + Acyl-carrier protein (R04963, EC 2.3.1.179, 2.3.1.41). Catalysed by 3-oxoacyl-[acyl-carrier-protein] synthase I: fabB; 3-oxoacyl-[acyl-carrier-protein] synthase II: fabF.
(3R)-3-Hydroxydodecanoyl-[acyl-carrier protein] <=> trans-Dodec-2-enoyl-[acp]. (3R)-3-Hydroxydodecanoyl-[acyl-carrier protein] <=> trans-Dodec-2-enoyl-[acp] + H2O (R04965, EC 4.2.1.59). Catalysed by 3-hydroxyacyl-[acyl-carrier protein] dehydratase / trans-2-decenoyl-[acyl-carrier protein] isomerase: fabA.
Dodecanoyl-[acyl-carrier protein] + Malonyl-[acyl-carrier protein] => 3-Oxotetradecanoyl-[acp]. Dodecanoyl-[acyl-carrier protein] + Malonyl-[acyl-carrier protein] <=> 3-Oxotetradecanoyl-[acp] + CO2 + Acyl-carrier protein (R04726, EC 2.3.1.179, 2.3.1.41). Catalysed by 3-oxoacyl-[acyl-carrier-protein] synthase I: fabB; 3-oxoacyl-[acyl-carrier-protein] synthase II: fabF.
(3R)-3-Hydroxytetradecanoyl-[acyl-carrier protein] <=> trans-Tetradec-2-enoyl-[acp]. (3R)-3-Hydroxytetradecanoyl-[acyl-carrier protein] <=> trans-Tetradec-2-enoyl-[acp] + H2O (R04568, EC 4.2.1.59). Catalysed by 3-hydroxyacyl-[acyl-carrier protein] dehydratase / trans-2-decenoyl-[acyl-carrier protein] isomerase: fabA.
Tetradecanoyl-[acp] + Malonyl-[acyl-carrier protein] => 3-Oxohexadecanoyl-[acp]. Tetradecanoyl-[acp] + Malonyl-[acyl-carrier protein] <=> 3-Oxohexadecanoyl-[acp] + CO2 + Acyl-carrier protein (R04968, EC 2.3.1.179, 2.3.1.41). Catalysed by 3-oxoacyl-[acyl-carrier-protein] synthase I: fabB; 3-oxoacyl-[acyl-carrier-protein] synthase II: fabF.
(3R)-3-Hydroxypalmitoyl-[acyl-carrier protein] <=> trans-Hexadec-2-enoyl-[acp]. (3R)-3-Hydroxypalmitoyl-[acyl-carrier protein] <=> trans-Hexadec-2-enoyl-[acp] + H2O (R04544, EC 4.2.1.59). Catalysed by 3-hydroxyacyl-[acyl-carrier protein] dehydratase / trans-2-decenoyl-[acyl-carrier protein] isomerase: fabA.
Acetyl-CoA <=> Malonyl-CoA. ATP + Acetyl-CoA + HCO3- <=> ADP + Orthophosphate + Malonyl-CoA (R00742, EC 6.4.1.2). Catalysed by acetyl-CoA carboxylase, biotin carboxylase subunit: accC (AA0Z93_10165); acetyl-CoA carboxylase carboxyl transferase subunit beta: accD (AA0Z93_15880).
Acetyl-CoA + Malonyl-[acyl-carrier protein] => Acetoacetyl-[acp]. Acetyl-CoA + Malonyl-[acyl-carrier protein] <=> Acetoacetyl-[acp] + CoA + CO2 (R10707, EC 2.3.1.180). Catalysed by 3-oxoacyl-[acyl-carrier-protein] synthase III: AA0Z93_01320.
Hexadecanoic acid => Palmitoyl-CoA. ATP + Hexadecanoic acid + CoA <=> AMP + Palmitoyl-CoA + Diphosphate (R01280, EC 6.2.1.3). Catalysed by long-chain-fatty-acid---CoA ligase: fadD2 (AA0Z93_13930), fadD1 (AA0Z93_13935).
Acyl-[acyl-carrier protein] + Malonyl-[acyl-carrier protein] => 3-Oxoacyl-[acyl-carrier protein]. Acyl-[acyl-carrier protein] + Malonyl-[acyl-carrier protein] <=> 3-Oxoacyl-[acyl-carrier protein] + CO2 + Acyl-carrier protein (R02768, EC 2.3.1.179, 2.3.1.41). Catalysed by 3-oxoacyl-[acyl-carrier-protein] synthase I: fabB; 3-oxoacyl-[acyl-carrier-protein] synthase II: fabF.
(3R)-3-Hydroxyacyl-[acyl-carrier protein] <=> trans-2,3-Dehydroacyl-[acyl-carrier protein]. (3R)-3-Hydroxyacyl-[acyl-carrier protein] <=> trans-2,3-Dehydroacyl-[acyl-carrier protein] + H2O (R10208, EC 4.2.1.59). Catalysed by 3-hydroxyacyl-[acyl-carrier protein] dehydratase / trans-2-decenoyl-[acyl-carrier protein] isomerase: fabA.
Hexadecanoyl-[acp] + Malonyl-[acyl-carrier protein] => 3-Oxostearoyl-[acp]. Hexadecanoyl-[acp] + Malonyl-[acyl-carrier protein] <=> 3-Oxostearoyl-[acp] + Acyl-carrier protein + CO2 (R07762, EC 2.3.1.179, 2.3.1.41). Catalysed by 3-oxoacyl-[acyl-carrier-protein] synthase I: fabB; 3-oxoacyl-[acyl-carrier-protein] synthase II: fabF.
trans-Dec-2-enoyl-[acp] <=> cis-Dec-3-enoyl-[acp] (R07639, EC 5.3.3.14). Catalysed by 3-hydroxyacyl-[acyl-carrier protein] dehydratase / trans-2-decenoyl-[acyl-carrier protein] isomerase: fabA.
Long-chain fatty acid => Long-chain acyl-CoA. ATP + Long-chain fatty acid + CoA <=> AMP + Diphosphate + Long-chain acyl-CoA (R00390, EC 6.2.1.3). Catalysed by long-chain-fatty-acid---CoA ligase: fadD2, fadD1.

## Modules complete in this genome
beta-Oxidation, acyl-CoA synthesis (M00086)
